A KEGG organism pathway
Organism: Osmerus eperlanus (European smelt) (Eukaryotes > Animals > Fishes > other Teleostei)
Derived from the reference map by orthology, which does not show that the pathway is active here.

Interactions and regulation (reference wiring, genes placed by orthology):
* amfrb/134020774 [AMFR] activates the complex of uba52 group (uba52, rps27a, ubc, ubb) + mfn1b group (mfn1b, mfn1a, mfn2, rhot1b, rhot1a, rhot2, fkbp8, fkbp16, tomm70) by ubiquitination.
* smurf2/smurf1 activates the complex of uba52 group + mfn1b group by ubiquitination.
* traf2a/traf2b/134038587 [TRAF2] activates the complex of uba52 group + mfn1b group by ubiquitination.
* ambra1b activates pink1 and huwe1.
* pink1 activates bcl2l1/134021847 [BCL2L1] by phosphorylation.
* bcl2l1/134021847 [BCL2L1] inhibits pgam5/134033727 [PGAM5].
* pgam5/134033727 [PGAM5] inhibits fundc1/134007176 [FUNDC1] by dephosphorylation.
* fundc1/134007176 [FUNDC1] binds gabarapl2 group (gabarapl2, map1lc3c, map1lc3b, map1lc3a, map1lc3cl, 134009634 [GABARAP], zgc:92606, 134028126 [GABARAP], 134039642 [GABARAP]).
* huwe1 activates the complex of uba52 group + mfn1b group by ubiquitination.
* The complex of pink1 + tomm40/tomm40l/si:dkey-71l1.1 + tomm70 + tomm20b/tomm20a + tomm7 activates siah1, arih1/134027782 [ARIH1] and becn1.
* The complex of pink1 + tomm40/tomm40l/si:dkey-71l1.1 + tomm70 + tomm20b/tomm20a + tomm7 activates prkn by phosphorylation.
* arih1/134027782 [ARIH1] activates the complex of uba52 group + mfn1b group by ubiquitination.
* siah1 activates the complex of uba52 group + mfn1b group by ubiquitination.
* prkn activates the complex of uba52 group + mfn1b group by ubiquitination.
* prkn inhibits mfn2.
* mul1/mul3/mul2 activates the complex of uba52 group + mfn1b group by ubiquitination.
* tbk1 activates sqstm1, calcoco2 and optn by phosphorylation.
* calcoco2 binds gabarapl2 group.
* sqstm1 binds gabarapl2 group.
* optn binds gabarapl2 group.
* usp8 activates prkn.
* 134037501 [USP15] inhibits mfn1b group.
* mfn1b group binds tax1bp1b/134040593 [TAX1BP1], sqstm1, calcoco2, optn and nbr1b/nbr1a.
* tax1bp1b/134040593 [TAX1BP1] binds gabarapl2 group.
* nbr1b/nbr1a binds gabarapl2 group.
* usp30 inhibits mfn1b group.
* csnk2a4 group (csnk2a4, csnk2a2b, csnk2a2a, csnk2b, 134024191 [CSNK2A], 134024196 [CSNK2B]) inhibits fundc1/134007176 [FUNDC1] by phosphorylation.
* src/134027260 [SRC] inhibits fundc1/134007176 [FUNDC1] by phosphorylation.
* ulk1a/ulk1b activates fundc1/134007176 [FUNDC1], bnip4/134016068 [BNIP3]/134031703 [BNIP3] and bnip3la by phosphorylation.
* bnip3la binds gabarapl2 group.
* bnip4/134016068 [BNIP3]/134031703 [BNIP3] binds gabarapl2 group.
* eif2ak3 activates eif2s1b by phosphorylation.
* eif2s1b activates atf4a/atf4b.
* atf4a/atf4b induces expression of prkn.
* hrasa group (hrasa, kras, mrasa, rras2, rras, zgc:55558, 134007159 [MRAS]) indirectly activates hif1aa/hif1al/epas1a.
* hif1aa/hif1al/epas1a induces expression of bnip4/134016068 [BNIP3]/134031703 [BNIP3] and bnip3la.
* mapk8a group (mapk8a, mapk8b, mapk9, mapk10) activates jun/june/134036248 [JUN] by phosphorylation.
* e2f1 induces expression of bnip4/134016068 [BNIP3]/134031703 [BNIP3].
* rela represses expression of bnip4/134016068 [BNIP3]/134031703 [BNIP3].
* fkbp8/fkbp16 binds gabarapl2 group.
* mul1/mul3/mul2 binds gabarapl2 group.
* samm50/samm50l binds gabarapl2 group.
* phb2b/phb2a binds gabarapl2 group.
* nlrx1 binds gabarapl2 group.
* mtx1b group (mtx1b, mtx2, mtx3, 134023301 [MTX]) binds gabarapl2 group.
* sp1 induces expression of bnip3la.
* tp53/134009836 [TP53] induces expression of bnip3la.
* rabgef1l/rabgef1/134012151 [RABGEF1] activates rab5ab group (rab5ab, rab5aa, rab5b, rab5c, 134031240 [RAB5C]).
* The complex of mon1a/134018771 [MON1] + ccz1 activates rab7a group (rab7a, si:dkey-13a21.4, 134023236 [RAB7A], zgc:100918).
* prkn indirectly activates mitfa/134018963 [MITF], tfeb and tfe3a.
* fis1/134039753 [FIS1] activates tbc1d15 group (tbc1d15, tbc1d17, si:dkey-238d18.4, 134037653 [TBC1D15]).
* tbc1d15 group activates rab7a group.

Genes:
* hrasa (134021307): (RefSeq) HRas proto-oncogene, GTPase a [K02833]
* uba52 (134011098): ubiquitin-large subunit ribosomal protein L40e [K02927]
* rps27a (134022568): ubiquitin-small subunit ribosomal protein S27Ae [K02977]
* csnk2a4 (134015238): (RefSeq) casein kinase II subunit alpha [K03097; EC 2.7.11.1]
* csnk2a2b (134021219): (RefSeq) casein kinase II subunit alpha' isoform X1 [K03097; EC 2.7.11.1]
* 134024191: casein kinase II subunit alpha-like [K03097; EC 2.7.11.1]
* csnk2a2a (134027746): (RefSeq) casein kinase 2, alpha prime polypeptide a isoform X1 [K03097; EC 2.7.11.1]
* 134024196: casein kinase II subunit beta [K03115]
* csnk2b (134040995): casein kinase II subunit beta [K03115]
* traf2a (134014986): TNF receptor-associated factor 2 [K03173; EC 2.3.2.27]
* 134038587: TNF receptor-associated factor 2 [K03173; EC 2.3.2.27]
* traf2b (134038907): TNF receptor-associated factor 2 [K03173; EC 2.3.2.27]
* eif2s1b (134025403): (RefSeq) eukaryotic translation initiation factor 2 subunit 1b [K03237]
* atf4a (134024094): (RefSeq) cyclic AMP-dependent transcription factor ATF-4 [K04374]
* atf4b (134039380): (RefSeq) activating transcription factor 4b [K04374]
* mapk8a (134022037): (RefSeq) mitogen-activated protein kinase 8 isoform X1 [K04440; EC 2.7.11.24]
* mapk8b (134030767): (RefSeq) mitogen-activated protein kinase 8 isoform X1 [K04440; EC 2.7.11.24]
* mapk9 (134032903): (RefSeq) mitogen-activated protein kinase 9 isoform X1 [K04440; EC 2.7.11.24]
* mapk10 (134033458): (RefSeq) mitogen-activated protein kinase 10 isoform X1 [K04440; EC 2.7.11.24]
* jun (134011160): (RefSeq) transcription factor AP-1 [K04448]
* 134036248: transcription factor Jun-like [K04448]
* june (134038713): (RefSeq) junE proto-oncogene, AP-1 transcription factor subunit [K04448]
* 134009836: cellular tumor antigen p53-like [K04451]
* tp53 (134039638): (RefSeq) cellular tumor antigen p53 isoform X1 [K04451]
* siah1 (134021323): E3 ubiquitin-protein ligase SIAH1 [K04506; EC 2.3.2.27]
* prkn (134022364): (RefSeq) E3 ubiquitin-protein ligase parkin [K04556; EC 2.3.2.31]
* bcl2l1 (134019435): Bcl-2-like 1 (apoptosis regulator Bcl-X) [K04570]
* 134021847: Bcl-2-like 1 (apoptosis regulator Bcl-X) [K04570]
* smurf2 (134008895): (RefSeq) LOW QUALITY PROTEIN: E3 ubiquitin-protein ligase SMURF2 [K04678; EC 2.3.2.26]
* smurf1 (134039553): (RefSeq) E3 ubiquitin-protein ligase SMURF1 isoform X1 [K04678; EC 2.3.2.26]
* sp1 (134028833): (RefSeq) transcription factor Sp1 isoform X1 [K04684]
* rela (134009667): (RefSeq) transcription factor p65 [K04735]
* tbk1 (134037566): (RefSeq) serine/threonine-protein kinase TBK1 [K05410; EC 2.7.11.10]
* pink1 (134018719): (RefSeq) serine/threonine-protein kinase PINK1, mitochondrial [K05688; EC 2.7.11.1]
* src (134018683): (RefSeq) proto-oncogene tyrosine-protein kinase Src isoform X1 [K05704; EC 2.7.10.2]
* 134027260: proto-oncogene tyrosine-protein kinase Src-like isoform X1 [K05704; EC 2.7.10.2]
* mfn2 (134019118): (RefSeq) mitofusin-2 [K06030; EC 3.6.5.-]
* samm50 (134021360): outer membrane protein insertion porin family [K07277]
* samm50l (134037689): outer membrane protein insertion porin family [K07277]
* kras (134020854): (RefSeq) GTPase KRas isoform X1 [K07827]
* zgc:55558 (134038902): (RefSeq) GTPase KRas [K07827]
* rras2 (134027998): Ras-related protein R-Ras2 [K07830]
* rras (134035186): Ras-related protein R-Ras2 [K07830]
* 134007159: Ras-related protein M-Ras [K07831]
* mrasa (134017327): Ras-related protein M-Ras [K07831]
* rhot1b (134008819): mitochondrial Rho GTPase 1 [K07870; EC 3.6.5.-]
* rhot1a (134012058): mitochondrial Rho GTPase 1 [K07870; EC 3.6.5.-]
* rhot2 (134031016): mitochondrial Rho GTPase 2 [K07871; EC 3.6.5.-]
* rab5ab (134023336): (RefSeq) RAB5A, member RAS oncogene family, b [K07887]
* rab5aa (134040987): (RefSeq) RAB5A, member RAS oncogene family, a [K07887]
* rab5b (134017368): (RefSeq) ras-related protein Rab-5B [K07888]
* rab5c (134007325): (RefSeq) ras-related protein Rab-5C [K07889]
* 134031240: ras-related protein Rab-5C-like [K07889]
* si:dkey-13a21.4 (134021905): (RefSeq) ras-related protein rab7 [K07897; EC 3.6.5.2]
* 134023236: ras-related protein rab7-like [K07897; EC 3.6.5.2]
* rab7a (134026631): (RefSeq) ras-related protein Rab-7a [K07897; EC 3.6.5.2]
* zgc:100918 (134038478): (RefSeq) ras-related protein rab7-like isoform X1 [K07897; EC 3.6.5.2]
* hif1aa (134026870): (RefSeq) hypoxia inducible factor 1 subunit alpha a [K08268]
* hif1al (134028786): (RefSeq) LOW QUALITY PROTEIN: hypoxia inducible factor 1 subunit alpha, like [K08268]
* epas1a (134031627): (RefSeq) hypoxia-inducible factor 1-alpha [K08268]
* becn1 (134031162): (RefSeq) beclin-1 [K08334]
* 134009634: gamma-aminobutyric acid receptor-associated protein-like [K08341]
* gabarapl2 (134020904): (RefSeq) gamma-aminobutyric acid receptor-associated protein-like 2 [K08341]
* zgc:92606 (134023645): (RefSeq) gamma-aminobutyric acid receptor-associated protein-like 1 [K08341]
* 134028126: gamma-aminobutyric acid receptor-associated protein-like 2 [K08341]
* 134039642: gamma-aminobutyric acid receptor-associated protein [K08341]
* ubc (134038686): ubiquitin B/C [K08770]
* ubb (134039440): ubiquitin B/C [K08770]
* eif2ak3 (134026374): (RefSeq) eukaryotic translation initiation factor 2-alpha kinase 3 [K08860; EC 2.7.11.1]
* tfe3a (134019186): (RefSeq) transcription factor E3a isoform X1 [K09105]
* foxo3b (134024524): (RefSeq) forkhead box protein O3B [K09408]
* foxo3a (134026236): (RefSeq) forkhead box protein O3a [K09408]
* 134018963: microphthalmia-associated transcription factor-like [K09455]
* mitfa (134022184): (RefSeq) melanocyte inducing transcription factor a [K09455]
* fkbp8 (134015691): (RefSeq) peptidyl-prolyl cis-trans isomerase FKBP8 isoform X1 [K09574; EC 5.2.1.8]
* fkbp16 (134021127): (RefSeq) FKBP prolyl isomerase 16 [K09574; EC 5.2.1.8]
* map1lc3c (134008665): (RefSeq) microtubule-associated proteins 1A/1B light chain 3C [K10435]
* map1lc3b (134021633): (RefSeq) microtubule-associated proteins 1A/1B light chain 3B [K10435]
* map1lc3a (134027199): (RefSeq) microtubule-associated proteins 1A/1B light chain 3A [K10435]
* map1lc3cl (134032381): (RefSeq) microtubule-associated proteins 1A/1B light chain 3C [K10435]
* huwe1 (134018556): E3 ubiquitin-protein ligase HUWE1 [K10592; EC 2.3.2.26]
* 134020774: E3 ubiquitin-protein ligase AMFR [K10636; EC 2.3.2.36]
* amfrb (134028216): E3 ubiquitin-protein ligase AMFR [K10636; EC 2.3.2.36]
* tomm40 (134023486): mitochondrial import receptor subunit TOM40 [K11518]
* si:dkey-71l1.1 (134039480): mitochondrial import receptor subunit TOM40 [K11518]
* tomm40l (134041045): mitochondrial import receptor subunit TOM40 [K11518]
* usp8 (134027802): (RefSeq) ubiquitin carboxyl-terminal hydrolase 8 [K11839; EC 3.4.19.12]
* usp30 (134012154): (RefSeq) ubiquitin carboxyl-terminal hydrolase 30 isoform X1 [K11851; EC 3.4.19.12]
* arih1 (134021488): ariadne-1 [K11968; EC 2.3.2.31]
* 134027782: ariadne-1 [K11968; EC 2.3.2.31]
* nlrx1 (134028943): NLR family member X1 [K12653]
* vcp (134011891): (RefSeq) transitional endoplasmic reticulum ATPase [K13525]
* zgc:136908 (134016265): (RefSeq) transitional endoplasmic reticulum ATPase [K13525]
* 134033331: transitional endoplasmic reticulum ATPase-like isoform X1 [K13525]
* sqstm1 (134032258): (RefSeq) sequestosome-1 [K14381]
* 134016068: BCL2/adenovirus E1B 19 kDa protein-interacting protein 3-like [K15464]
* bnip4 (134022298): (RefSeq) BCL2 interacting protein 4 [K15464]
* 134031703: BCL2/adenovirus E1B 19 kDa protein-interacting protein 3-like [K15464]
* bnip3la (134011705): (RefSeq) BCL2 interacting protein 3 like a [K15465]
* tfeb (134025384): (RefSeq) transcription factor EB isoform X1 [K15590]
* pgam5 (134011810): serine/threonine-protein phosphatase PGAM5 [K15637; EC 3.1.3.16]
* 134033727: serine/threonine-protein phosphatase PGAM5 [K15637; EC 3.1.3.16]
* mul1 (134018716): E3 ubiquitin-protein ligase MUL1 [K15688; EC 2.3.2.27]
* mul3 (134036327): E3 ubiquitin-protein ligase MUL1 [K15688; EC 2.3.2.27]
* mul2 (134036881): E3 ubiquitin-protein ligase MUL1 [K15688; EC 2.3.2.27]
* phb2b (134010984): prohibitin 2 [K17081]
* phb2a (134036882): prohibitin 2 [K17081]
* e2f1 (134019216): (RefSeq) transcription factor E2F1 [K17454]
* tomm70 (134011090): mitochondrial import receptor subunit TOM70 [K17768]
* tomm20b (134008625): mitochondrial import receptor subunit TOM20 [K17770]
* tomm20a (134022670): mitochondrial import receptor subunit TOM20 [K17770]
* tomm7 (134006869): (RefSeq) mitochondrial import receptor subunit TOM7 homolog [K17771]
* mtx1b (134006781): metaxin [K17776]
* mtx2 (134007517): metaxin [K17776]
* mtx3 (134012294): metaxin [K17776]
* 134023301: metaxin [K17776]
* atg9a (134026536): (RefSeq) autophagy-related protein 9A [K17907]
* atg9b (134036119): (RefSeq) autophagy-related protein 9B isoform X1 [K17907]
* fis1 (134009847): mitochondrial fission 1 protein [K17969]
* 134039753: mitochondrial fission 1 protein [K17969]
* ambra1b (134020717): (RefSeq) activating molecule in BECN1-regulated autophagy protein 1B isoform X1 [K17985]
* 134007176: FUN14 domain-containing protein 1 isoform X1 [K17986]
* fundc1 (134017468): (RefSeq) FUN14 domain-containing protein 1 [K17986]
* nbr1b (134008191): (RefSeq) next to BRCA1 gene 1 protein isoform X1 [K17987]
* nbr1a (134031810): (RefSeq) NBR1 autophagy cargo receptor a isoform X1 [K17987]
* tbc1d17 (134035962): (RefSeq) TBC1 domain family member 17 [K19945]
* optn (134037726): (RefSeq) optineurin [K19946]
* 134012151: rab5 GDP/GTP exchange factor-like [K20131]
* rabgef1l (134028792): (RefSeq) RAB guanine nucleotide exchange factor (GEF) 1, like [K20131]
* rabgef1 (134039741): (RefSeq) rab5 GDP/GTP exchange factor isoform X1 [K20131]
* tbc1d15 (134021643): (RefSeq) TBC1 domain family member 15 [K20168]
* si:dkey-238d18.4 (134024169): TBC1 domain family member 15 [K20168]
* 134037653: LOW QUALITY PROTEIN: TBC1 domain family member 15-like [K20168]
* 134018771: vacuolar fusion protein MON1 homolog B-like [K20195]
* mon1a (134021998): (RefSeq) vacuolar fusion protein MON1 homolog A [K20195]
* 134037501: ubiquitin carboxyl-terminal hydrolase 15-like isoform X1 [K21343; EC 3.4.19.12]
* tax1bp1b (134024218): (RefSeq) tax1-binding protein 1 homolog B isoform X1 [K21347]
* 134040593: tax1-binding protein 1 homolog A-like isoform X1 [K21347]
* calcoco2 (134031311): (RefSeq) calcium-binding and coiled-coil domain-containing protein 2 [K21348]
* mfn1b (134011054): mitofusin 1 [K21356; EC 3.6.5.-]
* mfn1a (134036908): mitofusin 1 [K21356; EC 3.6.5.-]
* ulk1a (134015158): (RefSeq) serine/threonine-protein kinase ULK1a [K21357; EC 2.7.11.1]
* ulk1b (134038488): (RefSeq) serine/threonine-protein kinase ULK1 isoform X1 [K21357; EC 2.7.11.1]
* ccz1 (134031546): (RefSeq) vacuolar fusion protein CCZ1 homolog isoform X1 [K27045]

Name of this pathway: Mitophagy - animal - Osmerus eperlanus (European smelt)
KEGG pathway oep04137
Class: Cellular Processes > Transport and catabolism
